Organism: Bombilactobacillus bombi. Proteins placed by automatic annotation (unreviewed entries).

Sub-pathway: D-glyceraldehyde 3-phosphate and glycerone phosphate from D-glucose
Step 2 of 4: glucose-6-phosphate isomerase (EC 5.3.1.9). Genes: pgi (DS831_07785, A0A3R6ZC60)
  alpha-D-glucose 6-phosphate = beta-D-fructose 6-phosphate [RHEA:11816]
Step 3 of 4: 6-phosphofructokinase (EC 2.7.1.11). Genes: pfkA (DS831_07040, A0A417ZF69)
  beta-D-fructose 6-phosphate + ATP = beta-D-fructose 1,6-bisphosphate + ADP + H(+) [RHEA:16109]

Sub-pathway: D-glyceraldehyde 3-phosphate from glycerone phosphate
Step 1 of 1: triose-phosphate isomerase (EC 5.3.1.1). Genes: tpiA (DS831_08005, A0A3R6XV22)
  D-glyceraldehyde 3-phosphate = dihydroxyacetone phosphate [RHEA:18585]

Sub-pathway: pyruvate from D-glyceraldehyde 3-phosphate
Step 2 of 5: phosphoglycerate kinase (EC 2.7.2.3). Genes: pgk (DS831_08010, A0A3R6VJB9)
  (2R)-3-phosphoglycerate + ATP = (2R)-3-phospho-glyceroyl phosphate + ADP [RHEA:14801]
Step 3 of 5: phosphoglycerate mutase (2,3-diphosphoglycerate-dependent) (EC 5.4.2.11); phosphoglycerate mutase (2,3-diphosphoglycerate-independent) (EC 5.4.2.12). Genes: gpmA (DS831_00600, A0A347SQ18), gpmA (DS831_01300, A0A3R6XX58)
  (2R)-2-phosphoglycerate = (2R)-3-phosphoglycerate [RHEA:15901]
Step 4 of 5: phosphopyruvate hydratase (EC 4.2.1.11). Genes: eno (DS831_08000, A0A347SRV7)
  (2R)-2-phosphoglycerate = phosphoenolpyruvate + H2O [RHEA:10164]
Step 5 of 5: pyruvate kinase (EC 2.7.1.40). Genes: pyk (DS831_07035, A0A347SRD0)
  pyruvate + ATP = phosphoenolpyruvate + ADP + H(+) [RHEA:18157]

Pathway: glycolysis (carbohydrate degradation) in Bombilactobacillus bombi.
